Fructose and mannose metabolism in Azohydromonas lata NBRC 102462
Subsystem of EMBL GEMs Azohydromonas lata NBRC 102462, a genome-scale metabolic model of Azohydromonas lata NBRC 102462. It holds 3 reactions and 3 genes.
The model file names no subsystems; reactions are grouped by the subsystem or pathway that their identifiers have in BiGG, VMH, KEGG or MetaCyc, so a group may be only a fragment of its pathway.

1. D Fructose 1 phosphate D glyceraldehyde 3 phosphate lyase (FBA2), EC 4.1.2.13
   D-Fructose 1-phosphate <=> Dihydroxyacetone phosphate + D-Glyceraldehyde  (cytosol)
   Genes: WP_066330835.1

2. Mannose 1 phosphate guanylyltransferase (MAN1PT), EC 2.7.7.13
   GTP + H+ + D-Mannose 1-phosphate => GDP-D-mannose + Diphosphate  (cytosol)
   Genes: WP_066330555.1

3. D sorbitol dehydrogenase  D fructose producing (SBTD_D2), EC 1.1.1.15
   NAD+ + D-Sorbitol => D-Fructose + H+ + NADH  (cytosol)
   Genes: WP_066342601.1

Genes: WP_066330835.1, WP_066330555.1, WP_066342601.1